One subsystem of EMBL GEMs Mycobacterium shinjukuense CCUG 53584, a genome-scale metabolic model of Mycobacterium shinjukuense CCUG 53584: 3 reactions and 4 genes.
The model file names no subsystems; reactions are grouped by the subsystem or pathway that their identifiers have in BiGG, VMH, KEGG or MetaCyc, so a group may be only a fragment of its pathway.

1. ACP1 FMN, EC 3.1.3.2
   FMN + H2O -> Phosphate + Riboflavin  (cytosol)
   Genes: WP_083048695.1

2. GTP cyclohydrolase II
   GTP + 3 H2O -> Formate + 2 H+ + Diphosphate + 2 5 Diamino 6 hydroxy 4 5 phosphoribosylamino pyrimidine  (cytosol)
   Genes: WP_083046442.1 or WP_083049477.1

3. Diaminohydroxyphosphoribosylaminopyrimidine deaminase
   H+ + H2O + 2 5 Diamino 6 hydroxy 4 5 phosphoribosylamino pyrimidine -> 5-Amino-6-(5'-phosphoribosylamino)uracil + Ammonium  (cytosol)
   Genes: WP_083046446.1

Subsystem: Riboflavin metabolism